# Vesicle trafficking > endomembrane trafficking > protein recycling > AP-5 cargo adaptor complex > AP5Z large zeta subunit

Organism: Arabidopsis thaliana
Source: MapMan bin assignment (Mercator4 X4, Ensembl Plants 39)

Genes assigned to this bin (1):
- AT3G15160 (AP-5 complex subunit zeta-1)

Identifier: 22.6.5.4.1
Parent bin: Vesicle trafficking > endomembrane trafficking > protein recycling > AP-5 cargo adaptor complex
